Pathway: Glyoxylate and dicarboxylate metabolism - Salisediminibacterium beveridgei
KEGG pathway bbev00630
Organism: Salisediminibacterium beveridgei (Prokaryotes > Bacteria > Bacilli > Salisediminibacterium)
Genes are placed on KEGG's reference pathway by orthology. The organism may not use every step.
Class: Metabolism > Carbohydrate metabolism

## Glyoxylate cycle (module M00012, complete in this genome)
1) Acetyl-CoA + Oxaloacetate <=> Citrate. Citrate + CoA <=> Acetyl-CoA + H2O + Oxaloacetate (R00351, EC 2.3.3.1, 2.3.3.5). Catalysed by citrate synthase: citZ (BBEV_0890).
2) Citrate <=> cis-Aconitate. Citrate <=> cis-Aconitate + H2O (R01325, EC 4.2.1.3). Catalysed by aconitate hydratase: citB (BBEV_1709), leuC-1 (BBEV_0445).
3) cis-Aconitate <=> Isocitrate. Isocitrate <=> cis-Aconitate + H2O (R01900, EC 4.2.1.3). Catalysed by aconitate hydratase: citB, leuC-1.
4) Isocitrate => Glyoxylate. Isocitrate <=> Succinate + Glyoxylate (R00479, EC 4.1.3.1). Catalysed by isocitrate/methylisocitrate lyase: aceA (BBEV_1993).
5) Acetyl-CoA + Glyoxylate <=> (S)-Malate. (S)-Malate + CoA <=> Acetyl-CoA + H2O + Glyoxylate (R00472, EC 2.3.3.9). Catalysed by malate synthase: glcB (BBEV_1994).
6) (S)-Malate <=> Oxaloacetate. (S)-Malate + NAD+ <=> Oxaloacetate + NADH + H+ (R00342, EC 1.1.1.37). Catalysed by malate dehydrogenase: mdh (BBEV_0892).

## Further reactions
- Acetyl-CoA => Acetoacetyl-CoA. 2 Acetyl-CoA <=> CoA + Acetoacetyl-CoA (R00238, EC 2.3.1.9). Catalysed by acetyl-CoA C-acetyltransferase: mmgA (BBEV_0150).
- (R)-3-Hydroxybutanoyl-CoA => Crotonoyl-CoA. (R)-3-Hydroxybutanoyl-CoA <=> Crotonoyl-CoA + H2O (R03027, EC 4.2.1.55). Catalysed by 3-hydroxybutyryl-CoA dehydratase: BBEV_0893.
- Propanoyl-CoA => (S)-Methylmalonyl-CoA. ATP + Propanoyl-CoA + HCO3- <=> ADP + Orthophosphate + (S)-Methylmalonyl-CoA (R01859, EC 6.4.1.3). Catalysed by propionyl-CoA carboxylase beta subunit: BBEV_1331.
- (R)-Methylmalonyl-CoA <=> Succinyl-CoA (R00833, EC 5.4.99.2). Catalysed by methylmalonyl-CoA mutase, N-terminal domain: bhbA (BBEV_1329); methylmalonyl-CoA mutase, C-terminal domain: BBEV_1330.
- 2-Phosphoglycolate => Glycolate. 2-Phosphoglycolate + H2O <=> Glycolate + Orthophosphate (R01334, EC 3.1.3.18). Catalysed by phosphoglycolate phosphatase: BBEV_0727, gph (BBEV_2144).
- Glycolate + Oxygen <=> Glyoxylate + Hydrogen peroxide (R00475, EC 1.1.3.15). Catalysed by glycolate dehydrogenase FAD-linked subunit: glcD-1 (BBEV_1183); glycolate dehydrogenase iron-sulfur subunit: glcF (BBEV_1184).
- Glycine => L-Serine. 5,10-Methylenetetrahydrofolate + Glycine + H2O <=> Tetrahydrofolate + L-Serine (R00945, EC 2.1.2.1). Catalysed by glycine hydroxymethyltransferase: glyA (BBEV_0177).
- Hydroxypyruvate => D-Glycerate. D-Glycerate + NAD+ <=> Hydroxypyruvate + NADH + H+ (R01388, EC 1.1.1.26, 1.1.1.81). Catalysed by glyoxylate reductase: gyaR (BBEV_0638); glyoxylate/hydroxypyruvate reductase: BBEV_2441.
- Hydroxypyruvate => D-Glycerate. D-Glycerate + NADP+ <=> Hydroxypyruvate + NADPH + H+ (R01392, EC 1.1.1.79, 1.1.1.81). Catalysed by glyoxylate/hydroxypyruvate reductase: BBEV_2441.
- Glycine => Ammonia. Glycine + Tetrahydrofolate + NAD+ <=> 5,10-Methylenetetrahydrofolate + Ammonia + CO2 + NADH + H+ (R01221, EC 1.4.1.27). Catalysed by glycine cleavage system P protein (glycine dehydrogenase) subunit 1: gcvPA (BBEV_1289); glycine cleavage system P protein (glycine dehydrogenase) subunit 2: gcvPB (BBEV_1290); dihydrolipoyl dehydrogenase: bfmBC (BBEV_1320), pdhD (BBEV_1960); glycine cleavage system T protein (aminomethyltransferase): gcvT (BBEV_1288); glycine cleavage system H protein: gcvH (BBEV_0611).
- Formate <=> CO2. Formate + NAD+ <=> H+ + CO2 + NADH (R00519, EC 1.17.1.9). Catalysed by formate dehydrogenase iron-sulfur subunit: fdnH (BBEV_0718), hybA (BBEV_1394); formate dehydrogenase subunit gamma: fdxI (BBEV_0719), BBEV_1395.
- Glycolate <=> Glyoxylate. Glycolate + NADP+ <=> Glyoxylate + NADPH + H+ (R00465, EC 1.1.1.79). Catalysed by glyoxylate/hydroxypyruvate reductase: BBEV_2441.
- Glycolate => Glyoxylate. Glycolate + Acceptor <=> Glyoxylate + Reduced acceptor (R00476, EC 1.1.99.14). Catalysed by glycolate dehydrogenase FAD-linked subunit: glcD-1; glycolate dehydrogenase iron-sulfur subunit: glcF.
- Glycolate <=> Glyoxylate. Glycolate + NAD+ <=> Glyoxylate + NADH + H+ (R00717, EC 1.1.1.26). Catalysed by glyoxylate reductase: gyaR.
- L-Glutamate => L-Glutamine. ATP + L-Glutamate + Ammonia <=> ADP + Orthophosphate + L-Glutamine (R00253, EC 6.3.1.2). Catalysed by glutamine synthetase: glnA (BBEV_1742).
- D-Glycerate => 2-Phospho-D-glycerate. D-Glycerate + ATP <=> 2-Phospho-D-glycerate + ADP (R08572, EC 2.7.1.165). Catalysed by glycerate 2-kinase: glxK (BBEV_2382).
- Acetate => Acetyl-CoA. ATP + Acetate + CoA <=> AMP + Diphosphate + Acetyl-CoA (R00235, EC 6.2.1.1). Catalysed by acetyl-CoA synthetase: acsA (BBEV_1518).
- 4-Hydroxy-2-oxoglutarate <=> Pyruvate + Glyoxylate (R00470, EC 4.1.3.42). Catalysed by 2-dehydro-3-deoxyphosphogluconate aldolase / (4S)-4-hydroxy-2-oxoglutarate aldolase: kdgA (BBEV_0243).
- N-Formylderivatives => Formate. Formamide + H2O <=> Formate + Ammonia (R00524, EC 3.5.1.49). Catalysed by formamidase: BBEV_1679.

## Compounds on the reference map, across all species
Oxygen; CO2; Ammonia; Pyruvate; Acetyl-CoA; L-Glutamate; 2-Oxoglutarate; Hydrogen peroxide; Acetate; Oxaloacetate; Glycine; Succinate; Glyoxylate; Formate; L-Glutamine; L-Serine; Succinyl-CoA; Propanoyl-CoA; Glycerone phosphate; Butanoyl-CoA; (S)-Malate; Citrate; Glycolate; Hydroxypyruvate; 3-Phospho-D-glycerate; Oxalate; D-Glycerate; Glycolaldehyde; Isocitrate; Oxalyl-CoA; Acetoacetyl-CoA; cis-Aconitate; meso-Tartaric acid; 2-Phospho-D-glycerate; (S)-Methylmalonyl-CoA; Formyl-CoA; Crotonoyl-CoA; Pentanoyl-CoA; (R,R)-Tartaric acid; Dihydroxyfumarate; 2-Phosphoglycolate; 4-Hydroxy-2-oxoglutarate; 2-Hydroxy-3-oxopropanoate; D-Ribulose 1,5-bisphosphate; (R)-Methylmalonyl-CoA; Ethylene glycol; Mesaconate; 3-Ethylmalate; 3-Oxalomalate; 3-Propylmalate; Formyl phosphate; 2-Hydroxy-3-oxoadipate; 2-Hydroxy-3-oxosuccinate; trans-2,3-Epoxysuccinate; (R)-3-Hydroxybutanoyl-CoA; L-threo-3-Methylaspartate; L-Malyl-CoA; L-erythro-3-Methylmalyl-CoA; 2-Methylfumaryl-CoA; N-Formylderivatives; (2S)-Ethylmalonyl-CoA; (2S)-Methylsuccinyl-CoA; (2R)-Ethylmalonyl-CoA; D-Ribulose 1-phosphate

## Modules complete in this genome
- Glyoxylate cycle (M00012)
- Glycine cleavage system (M00621)

## Related pathways
- Glycolysis / Gluconeogenesis; Citrate cycle (TCA cycle); Pentose phosphate pathway; Ascorbate and aldarate metabolism; Fatty acid degradation; Purine metabolism; Alanine, aspartate and glutamate metabolism; Glycine, serine and threonine metabolism; Pyruvate metabolism; Vitamin B6 metabolism; Nitrogen metabolism
